A KEGG organism pathway
Organism: Candidatus Filomicrobium marinum Y (Prokaryotes > Bacteria > Alphaproteobacteria > Filomicrobium)
The steps and any description are KEGG's general ones. This genome's genes are matched to them by orthology.

[Interactions and regulation (reference wiring, genes placed by orthology)]
* Orthophosphate is linked to the complex of pstB + BN1229_v1_1315 [pstA] + BN1229_v1_1314 [pstC] + BN1229_v1_1313 [pstS]/BN1229_v1_3585 [pstS]/BN1229_v1_3669 [pstS] (relation type not given).
* Tungstate is linked to the complex of BN1229_v1_1558 [tupC] + BN1229_v1_1559 [tupB] + BN1229_v1_1557 [tupA] (relation type not given).
* Nitrate/Nitrite/Cyanate is linked to the complex of cmpD/BN1229_v1_1480 [nrtC] + nasE/BN1229_v1_2263 [nrtB] + BN1229_v1_1482 [nrtA]/BN1229_v1_2264 [nrtA] (relation type not given).
* Orthophosphoric monoester is linked to the complex of phnC + ptxC + ptxB (relation type not given).
* Lipopolysaccharide is linked to the complex of BN1229_v1_2180 [wzt] + BN1229_v1_2179 [wzm] (relation type not given).
* Alkanesulfonate is linked to the complex of msmG group (msmG, BN1229_v1_0735 [ssuB], BN1229_v1_0736 [ssuB], BN1229_v1_2369 [ssuB]) + msmH group (msmH, msmF, BN1229_v1_0737 [ssuC], BN1229_v1_0738 [ssuC]) + msmE/BN1229_v1_0739 [ssuA] (relation type not given).
* Fe3+ is linked to the complex of potA + BN1229_v1_1212 [afuB] + futA (relation type not given).
* Molybdate is linked to the complex of modC + modB + modA (relation type not given).
* L-Amino acid is linked to the complex of aapP + aapM + aapQ + aapJ (relation type not given).
* Lipoprotein is linked to the complex of lolD + BN1229_v1_2919 [lolC_E_F] (relation type not given).
* Lipopolysaccharide is linked to the complex of lptB + BN1229_v1_3131 [lptG] + BN1229_v1_3130 [lptF] (relation type not given).
* Heme is linked to the complex of ccmA + ccmB + ccmC (relation type not given).
* L-Valine/L-Leucine/L-Isoleucine is linked to the complex of braG/livF + livG + livM/BN1229_v1_1642 [livM] + livH/BN1229_v1_1641 [livH] + BN1229_v1_1645 [livK]/BN1229_v1_3020 [livK] (relation type not given).
* Urea is linked to the complex of braG + BN1229_v1_1711 [urtD] + BN1229_v1_1710 [urtC] + BN1229_v1_1709 [urtB] + BN1229_v1_1708 [urtA] (relation type not given).
* Phospholipid is linked to the complex of BN1229_v1_3941 [mlaF] + BN1229_v1_3939 [mlaE] + BN1229_v1_3064 [mlaC] + BN1229_v1_3942 [mlaD] (relation type not given).
* Zinc cation is linked to the complex of znuC + znuB + znuA (relation type not given).
* Fe2+/Manganese is linked to the complex of yfeB + yfeD + yfeC + yfeA (relation type not given).
* AI-2/D-Ribose/D-Xylose is linked to the complex of BN1229_v1_3415 [rbsC]/BN1229_v1_3417 [rbsC] + BN1229_v1_3416 [rbsB] (relation type not given).

[Genes]
* BN1229_v1_1557: Sulfate/tungstate uptake family ABC transporter, periplasmic substrate-binding protein [K05772]
* BN1229_v1_1559: putative anion ABC transporter permease protein HVO_1887 [K05773]
* BN1229_v1_1558: ABC transporter related protein [K06857; EC 7.3.2.6]
* BN1229_v1_1482: ABC-type nitrate/sulfonate/bicarbonate transport systems [K15576]
* BN1229_v1_2264: putative nitrate transporter component, nrtA [K15576]
* nasE (BN1229_v1_1481): Nitrate transporter integral membrane protein [K15577]
* BN1229_v1_2263: Nitrate ABC transporter inner membrane subunit [K15577]
* BN1229_v1_1480: ATPase components of various ABC-type transport system protein [K15578; EC 7.3.2.4]
* cmpD (BN1229_v1_2262): Bicarbonate transport ATP-binding protein CmpD [K15578; EC 7.3.2.4]
* BN1229_v1_0739: putative ABC-type nitrate/sulfonate/bicarbonate transport systems periplasmic component-like protein [K15553]
* msmE (BN1229_v1_2373): putative ABC Methanesulfonate (MSA) transporter, periplasmic protein [K15553]
* BN1229_v1_0737: Binding--dependent transport system inner membrane component family protein [K15554]
* BN1229_v1_0738: ABC transporter permease protein modular protein (fragment) [K15554]
* msmH (BN1229_v1_2370): putative ABC Methanesulfonate (MSA) transporter, permease protein [K15554]
* msmF (BN1229_v1_2372): putative ABC Methanesulfonate (MSA) transporter, membrane-associated permease protein [K15554]
* BN1229_v1_0735: ABC transporter family protein [K15555; EC 7.6.2.14]
* BN1229_v1_0736: conserved protein of unknown function [K15555; EC 7.6.2.14]
* BN1229_v1_2369: conserved protein of unknown function [K15555; EC 7.6.2.14]
* msmG (BN1229_v1_2371): putative ABC Methanesulfonate (MSA) transporter, ATP-binding component [K15555; EC 7.6.2.14]
* modA (BN1229_v1_2072): Molybdate-binding periplasmic protein [K02020]
* modA (BN1229_v1_2766): Molybdate ABC transporter, periplasmic molybdate-binding protein [K02020]
* modA (BN1229_v1_2780): molybdate transporter subunit; periplasmic-binding component of ABC superfamily [K02020]
* modB (BN1229_v1_2071): Molybdenum transport system permease protein ModB [K02018]
* modB (BN1229_v1_2779): molybdate transporter subunit; membrane component of ABC superfamily [K02018]
* modC (BN1229_v1_2070): Molybdenum import ATP-binding protein ModC [K02017; EC 7.3.2.5]
* modC (BN1229_v1_2778): molybdate transporter subunit; ATP-binding component of ABC superfamily [K02017; EC 7.3.2.5]
* futA (BN1229_v1_0953): Iron uptake protein A1 [K02012]
* BN1229_v1_1212: Iron ABC transporter permease [K02011]
* potA (BN1229_v1_2605): Spermidine/putrescine import ATP-binding protein PotA [K02010; EC 7.2.2.7]
* BN1229_v1_3064: Toluene tolerance protein [K07323]
* BN1229_v1_3942: conserved protein of unknown function [K02067]
* BN1229_v1_3939: conserved membrane protein of unknown function [K02066]
* BN1229_v1_3941: Uncharacterized ABC transporter ATP-binding protein HI_1087 [K02065]
* BN1229_v1_3416: ABC transporter substrate-binding protein [K10439]
* BN1229_v1_3415: Inner-membrane translocator (fragment) [K10440]
* BN1229_v1_3417: Inner-membrane translocator [K10440]
* BN1229_v1_1313: Phosphonate ABC transporter substrate-binding protein [K02040]
* BN1229_v1_3585: putative OmpA/MotB domain protein [K02040]
* BN1229_v1_3669: exported protein of unknown function [K02040]
* BN1229_v1_1314: ABC transporter permease [K02037]
* BN1229_v1_1315: Phosphate ABC transporter permease [K02038]
* pstB (BN1229_v1_1316): high-affinity phosphate transport protein (ABC superfamily, atp_bind) [K02036; EC 7.3.2.1]
* ptxB (BN1229_v1_0988): putative phosphite transport system-binding protein PtxB [K02044]
* ptxC (BN1229_v1_0987): Phosphite transport system permease protein PtxC [K02042]
* phnC (BN1229_v1_0989): phosphonate/organophosphate ester transporter subunit; ATP-binding component of ABC superfamily [K02041; EC 7.3.2.2]
* aapJ (BN1229_v1_0293): amino-acid transporter subunit; periplasmic-binding component of ABC superfamily [K09969]
* aapJ (BN1229_v1_3503): General L-amino acid-binding periplasmic protein AapJ [K09969]
* aapQ (BN1229_v1_0294): amino-acid transporter subunit; membrane component of ABC superfamily [K09970]
* aapM (BN1229_v1_0295): amino-acid transporter subunit; membrane component of ABC superfamily [K09971]
* aapP (BN1229_v1_0292): amino-acid transporter subunit; ATP-binding component of ABC superfamily [K09972; EC 7.4.2.1]
* BN1229_v1_1645: ABC transporter substrate-binding protein [K01999]
* BN1229_v1_3020: Leu/Ile/Val-binding protein homolog 1 [K01999]
* BN1229_v1_1641: conserved membrane protein of unknown function [K01997]
* livH (BN1229_v1_3025): leucine/isoleucine/valine transporter subunit; membrane component of ABC superfamily [K01997]
* BN1229_v1_1642: conserved membrane protein of unknown function [K01998]
* livM (BN1229_v1_3024): leucine/isoleucine/valine transporter subunit; membrane component of ABC superfamily [K01998]
* livG (BN1229_v1_1643): leucine/isoleucine/valine transporter subunit; ATP-binding component of ABC superfamily [K01995]
* livG (BN1229_v1_3023): leucine/isoleucine/valine transporter subunit; ATP-binding component of ABC superfamily [K01995]
* braG (BN1229_v1_1644): High-affinity branched-chain amino acid transport ATP-binding protein BraG [K01996]
* livF (BN1229_v1_3022): leucine/isoleucine/valine transporter subunit; ATP-binding component of ABC superfamily [K01996]
* BN1229_v1_1708: putative branched-chain amino acid transport protein (ABC superfamily, peri_bind) [K11959]
* BN1229_v1_1709: Urea ABC transporter permease [K11960]
* BN1229_v1_1710: Amino acid ABC transporter permease [K11961]
* BN1229_v1_1711: Urea ABC transporter, ATP-binding protein UrtD [K11962]
* braG (BN1229_v1_1712): High-affinity branched-chain amino acid transport ATP-binding protein BraG [K11963]
* BN1229_v1_1935: conserved exported protein of unknown function [K13893]
* BN1229_v1_1936: conserved exported protein of unknown function [K13893]
* yejB (BN1229_v1_1934): putative oligopeptide transporter subunit; permease component of ABC superfamily [K13894]
* yejE (BN1229_v1_1933): putative oligopeptide transporter subunit; permease component of ABC superfamily transporter [K13895]
* yejF (BN1229_v1_1932): putative fused oligopeptide transporter subunits of ABC superfamily: ATP-binding components [K13896]
* znuA (BN1229_v1_4043): High-affinity zinc uptake system protein ZnuA [K09815]
* znuB (BN1229_v1_1526): zinc transporter subunit: membrane component of ABC superfamily [K09816]
* znuC (BN1229_v1_1525): zinc transporter subunit: ATP-binding component of ABC superfamily [K09817; EC 7.2.2.20]
* yfeA (BN1229_v1_0382): Periplasmic chelated iron-binding protein YfeA [K11604]
* yfeC (BN1229_v1_0384): Chelated iron transport system membrane protein YfeC [K11605]
* yfeD (BN1229_v1_0385): Chelated iron transport system membrane protein YfeD [K11606]
* yfeB (BN1229_v1_0383): Chelated iron transport system membrane protein YfeB [K11607]
* BN1229_v1_2179: putative ABC-type polysaccharide/polyol phosphate export systems, permease component [K09690]
* BN1229_v1_2180: putative Teichoic-acid-transporting ATPase [K09691; EC 7.5.2.14]
* BN1229_v1_2919: putative Lipoprotein releasing system, transmembrane protein, LolC/E family [K09808]
* lolD (BN1229_v1_2920): outer membrane-specific lipoprotein transporter subunit; ATP-binding component of ABC superfamily [K09810; EC 7.6.2.-]
* cycX (BN1229_v1_1097): Heme exporter protein D [K02196]
* ccmC (BN1229_v1_1096): heme exporter subunit; membrane component of ABC superfamily [K02195]
* ccmB (BN1229_v1_1095): heme exporter subunit; membrane component of ABC superfamily [K02194]
* ccmA (BN1229_v1_1094): Cytochrome c biogenesis ATP-binding export protein CcmA [K02193; EC 7.6.2.5]
* BN1229_v1_3130: Permease YjgP/YjgQ family protein [K07091]
* BN1229_v1_3131: Permease [K11720]
* lptB (BN1229_v1_1634): putative lipopolysaccharide transport protein B: ATP-binding component of ABC superfamily [K06861; EC 7.5.2.5]
* BN1229_v1_1599: Cell division ABC transporter membrane protein [K09811]
* ftsE (BN1229_v1_1600): transporter subunit: ATP-binding component of ABC superfamily [K09812]
* msbA (BN1229_v1_0165): Lipid A export ATP-binding/permease protein MsbA [K11085; EC 7.5.2.6]
* BN1229_v1_2880: Metal ABC transporter permease [K24821]
* BN1229_v1_2411: Uncharacterized ABC transporter ATP-binding protein HI_1051 [K18893]
* prsD (BN1229_v1_1834): Type I secretion system ATP-binding protein PrsD [K12536]
* BN1229_v1_2061: ABC transporter domain protein [K02471]

The pathway described above: ABC transporters - Candidatus Filomicrobium marinum Y
KEGG pathway fiy02010
Class: Environmental Information Processing > Membrane transport
